Phosphatidylethanolamine biosynthesis in Kushneria konosiri

Class: Phospholipid metabolism. Proteins placed by automatic annotation (unreviewed entries).

Sub-pathway: phosphatidylethanolamine from CDP-diacylglycerol
Step 2 of 2: phosphatidylserine decarboxylase (EC 4.1.1.65). Genes: psd (B9G99_01140, A0A2Z2H3A2)
  a 1,2-diacyl-sn-glycero-3-phospho-L-serine + H(+) = a 1,2-diacyl-sn-glycero-3-phosphoethanolamine + CO2 [RHEA:20828]
